MapMan bin: Cell cycle > mitosis and meiosis > meiotic recombination > DNA strand exchange > HOP2-MND1 presynaptic filament stabilization complex > HOP2 component
Species: Cyanidioschyzon merolae
Database: MapMan bin assignment (Mercator4 X4, Ensembl Plants 39)
Identifier: 13.3.6.4.5.2
Parent bin: Cell cycle > mitosis and meiosis > meiotic recombination > DNA strand exchange > HOP2-MND1 presynaptic filament stabilization complex

Genes assigned to this bin (1):
- CYME_CMP311C (TBP-1 interacting protein)
